Lipid IV(A) biosynthesis in Sinorhizobium alkalisoli

Class: Glycolipid biosynthesis. Proteins placed by automatic annotation (unreviewed entries).

Sub-pathway: lipid IV(A) from (3R)-3-hydroxytetradecanoyl-[acyl-carrier-protein] and UDP-N-acetyl-alpha-D-glucosamine
Step 1 of 6: acyl-[acyl-carrier-protein]--UDP-N-acetylglucosamine O-acyltransferase (EC 2.3.1.129). Genes: lpxA (A8M32_07620, A0A1E3VE35)
  a (3R)-hydroxyacyl-[ACP] + UDP-N-acetyl-alpha-D-glucosamine = a UDP-3-O-[(3R)-3-hydroxyacyl]-N-acetyl-alpha-D-glucosamine + holo-[ACP] [RHEA:67812]
Step 2 of 6: UDP-3-O-acyl-N-acetylglucosamine deacetylase (EC 3.5.1.108). Genes: lpxC (A8M32_27135, A0A1E3V3Y0)
  a UDP-3-O-[(3R)-3-hydroxyacyl]-N-acetyl-alpha-D-glucosamine + H2O = a UDP-3-O-[(3R)-3-hydroxyacyl]-alpha-D-glucosamine + acetate [RHEA:67816]
Step 6 of 6: tetraacyldisaccharide 4'-kinase (EC 2.7.1.130). Genes: lpxK (A8M32_20795, A0A1E3V637)
  a lipid A disaccharide + ATP = a lipid IVA + ADP + H(+) [RHEA:67840]
